Valine, leucine and isoleucine biosynthesis - Tamlana sp. s12
KEGG pathway tay00290
Organism: Tamlana sp. s12 (Prokaryotes > Bacteria > Bacteroidota > Tamlana)
The steps and any description are KEGG's general ones. This genome's genes are matched to them by orthology.
Class: Metabolism > Amino acid metabolism

Valine/isoleucine biosynthesis, pyruvate => valine / 2-oxobutanoate => isoleucine (module M00019, complete in this genome):
1) Pyruvate => (S)-2-Acetolactate. (S)-2-Acetolactate + CO2 <=> 2 Pyruvate (R00226, EC 2.2.1.6). Catalysed by acetolactate synthase I/II/III large subunit: ilvB (JJL45_00320); acetolactate synthase I/III small subunit: ilvN (JJL45_00315).
2) (S)-2-Acetolactate <=> 3-Hydroxy-3-methyl-2-oxobutanoic acid (R05071, EC 1.1.1.86). Catalysed by ketol-acid reductoisomerase: ilvC (JJL45_00310).
3) 3-Hydroxy-3-methyl-2-oxobutanoic acid <=> (R)-2,3-Dihydroxy-3-methylbutanoate. (R)-2,3-Dihydroxy-3-methylbutanoate + NADP+ <=> 3-Hydroxy-3-methyl-2-oxobutanoic acid + NADPH + H+ (R04440, EC 1.1.1.86). Catalysed by ketol-acid reductoisomerase: ilvC.
  Alternative to steps 2-3: (S)-2-Acetolactate => (R)-2,3-Dihydroxy-3-methylbutanoate. (R)-2,3-Dihydroxy-3-methylbutanoate + NADP+ <=> (S)-2-Acetolactate + NADPH + H+ (R04439, EC 1.1.1.86). Catalysed by ketol-acid reductoisomerase: ilvC.
4) (R)-2,3-Dihydroxy-3-methylbutanoate => 3-Methyl-2-oxobutanoic acid. (R)-2,3-Dihydroxy-3-methylbutanoate <=> 3-Methyl-2-oxobutanoic acid + H2O (R04441, EC 4.2.1.9). Catalysed by dihydroxy-acid dehydratase: ilvD (JJL45_00325).
5) 3-Methyl-2-oxobutanoic acid => L-Valine. L-Valine + 2-Oxoglutarate <=> 3-Methyl-2-oxobutanoic acid + L-Glutamate (R01214, EC 2.6.1.42). Catalysed by branched-chain amino acid aminotransferase: JJL45_09240, JJL45_13415.
6) New starting compound: 2-Oxobutanoate => (S)-2-Aceto-2-hydroxybutanoate. Pyruvate + 2-Oxobutanoate <=> (S)-2-Aceto-2-hydroxybutanoate + CO2 (R08648, EC 2.2.1.6). Catalysed by acetolactate synthase I/II/III large subunit: ilvB; acetolactate synthase I/III small subunit: ilvN.
7) (S)-2-Aceto-2-hydroxybutanoate <=> (R)-3-Hydroxy-3-methyl-2-oxopentanoate (R05069, EC 1.1.1.86). Catalysed by ketol-acid reductoisomerase: ilvC.
8) (R)-3-Hydroxy-3-methyl-2-oxopentanoate <=> (R)-2,3-Dihydroxy-3-methylpentanoate. (R)-2,3-Dihydroxy-3-methylpentanoate + NADP+ <=> (R)-3-Hydroxy-3-methyl-2-oxopentanoate + NADPH + H+ (R05068, EC 1.1.1.86). Catalysed by ketol-acid reductoisomerase: ilvC.
9) (R)-2,3-Dihydroxy-3-methylpentanoate => (S)-3-Methyl-2-oxopentanoic acid. (R)-2,3-Dihydroxy-3-methylpentanoate <=> (S)-3-Methyl-2-oxopentanoic acid + H2O (R05070, EC 4.2.1.9). Catalysed by dihydroxy-acid dehydratase: ilvD.
10) (S)-3-Methyl-2-oxopentanoic acid => L-Isoleucine. L-Isoleucine + 2-Oxoglutarate <=> (S)-3-Methyl-2-oxopentanoic acid + L-Glutamate (R02199, EC 2.6.1.42). Catalysed by branched-chain amino acid aminotransferase: JJL45_09240, JJL45_13415.

Isoleucine biosynthesis, pyruvate => 2-oxobutanoate (module M00535, complete in this genome):
1) Pyruvate => (R)-2-Methylmalate. Acetyl-CoA + Pyruvate + H2O <=> (R)-2-Methylmalate + CoA (R07399, EC 2.3.3.21). Catalysed by (R)-citramalate synthase: JJL45_10885.
2) (R)-2-Methylmalate => 2-Methylmaleate. (R)-2-Methylmalate <=> 2-Methylmaleate + H2O (R03896, EC 4.2.1.35). Catalysed by 3-isopropylmalate/(R)-2-methylmalate dehydratase large subunit: leuC (JJL45_10875); 3-isopropylmalate/(R)-2-methylmalate dehydratase small subunit: leuD (JJL45_10880).
3) 2-Methylmaleate => D-erythro-3-Methylmalate. 2-Methylmaleate + H2O <=> D-erythro-3-Methylmalate (R03898, EC 4.2.1.35). Catalysed by 3-isopropylmalate/(R)-2-methylmalate dehydratase large subunit: leuC; 3-isopropylmalate/(R)-2-methylmalate dehydratase small subunit: leuD.
4) D-erythro-3-Methylmalate => 2-Oxobutanoate. 2-Oxobutanoate + CO2 + NADH + H+ <=> D-erythro-3-Methylmalate + NAD+ (R00994, EC 1.1.1.85). Catalysed by 3-isopropylmalate dehydrogenase: leuB (JJL45_00215), leuB (JJL45_10890).

Leucine biosynthesis, 2-oxoisovalerate => 2-oxoisocaproate (module M00432, complete in this genome):
1) 3-Methyl-2-oxobutanoic acid + Acetyl-CoA => alpha-Isopropylmalate. alpha-Isopropylmalate + CoA <=> Acetyl-CoA + 3-Methyl-2-oxobutanoic acid + H2O (R01213, EC 2.3.3.13). Catalysed by 2-isopropylmalate synthase: JJL45_00210.
2) alpha-Isopropylmalate <=> (2R,3S)-3-Isopropylmalate. alpha-Isopropylmalate <=> 2-Isopropylmaleate + H2O (R03968, EC 4.2.1.33). Catalysed by 3-isopropylmalate/(R)-2-methylmalate dehydratase large subunit: leuC; 3-isopropylmalate/(R)-2-methylmalate dehydratase small subunit: leuD. Then: (2R,3S)-3-Isopropylmalate <=> 2-Isopropylmaleate + H2O (R04001, EC 4.2.1.33). Catalysed by 3-isopropylmalate/(R)-2-methylmalate dehydratase large subunit: leuC; 3-isopropylmalate/(R)-2-methylmalate dehydratase small subunit: leuD.
3) (2R,3S)-3-Isopropylmalate => 4-Methyl-2-oxopentanoate. (2R,3S)-3-Isopropylmalate + NAD+ <=> (2S)-2-Isopropyl-3-oxosuccinate + NADH + H+ (R04426, EC 1.1.1.85). Catalysed by 3-isopropylmalate dehydrogenase: leuB. Then: 4-Methyl-2-oxopentanoate + CO2 <=> (2S)-2-Isopropyl-3-oxosuccinate (R01652). Non-enzymatic.

Further reactions:
  L-Threonine => 2-Oxobutanoate. L-Threonine <=> 2-Oxobutanoate + Ammonia (R00996, EC 4.3.1.19). Catalysed by threonine dehydratase: ilvA (JJL45_00305).
  L-Leucine <=> 4-Methyl-2-oxopentanoate. L-Leucine + 2-Oxoglutarate <=> 4-Methyl-2-oxopentanoate + L-Glutamate (R01090, EC 2.6.1.42). Catalysed by branched-chain amino acid aminotransferase: JJL45_09240, JJL45_13415.

Modules complete in this genome:
  Valine/isoleucine biosynthesis, pyruvate => valine / 2-oxobutanoate => isoleucine (M00019)
  Isoleucine biosynthesis, pyruvate => 2-oxobutanoate (M00535)
  Isoleucine biosynthesis, threonine => 2-oxobutanoate => isoleucine (M00570)
  Leucine biosynthesis, 2-oxoisovalerate => 2-oxoisocaproate (M00432)
